# Protein modification > glycosylation > O-linked glycosylation > hydroxyproline O-linked glycosylation > arabinosyltransferase (RRA)

Organism: Solanum tuberosum
Source: MapMan bin assignment (PLAZA 5.0)

Genes assigned to this bin (3):
- PGSC0003DMG400015454
- PGSC0003DMG403005966
- LOC102582025 (arabinosyltransferase RRA3-like)

Identifier: 18.1.2.1.4
Parent bin: Protein modification > glycosylation > O-linked glycosylation > hydroxyproline O-linked glycosylation
